Biotin metabolism in Peptoniphilus grossensis 35 6 1
Subsystem of AGORA2 Peptoniphilus grossensis 35 6 1, a genome-scale metabolic model of Peptoniphilus grossensis 35 6 1, version 2.01. It holds 3 reactions and 4 genes.
Reactions are grouped by the subsystem they have in other AGORA2 strains.

- Biotinyl-5-AMP + Diphosphate → ATP + Biotin + H+ in the cytoplasm. biotin-[acetyl-CoA-carboxylase] ligase, irreversible (EC 6.2.1.11, 6.3.4.9, 6.3.4.10, 6.3.4.11, 6.3.4.15), encoded by BIV18_RS04135.
- Holocarboxylase (biotin covalent bound to Lys residue of apoC) + ATP + Bicarbonate → ADP + Carboxybiotin-carboxyl-carrier protein + H+ + phosphate in the cytoplasm. biotin-carboxyl-carrier-protein:carbon-dioxide ligase (ADP-forming), encoded by BIV18_RS00810 and BIV18_RS04135 and BIV18_RS00815 and BIV18_RS04135.
- S-Adenosyl-L-methionine + Dethiobiotin + Sulfur → Biotin + 5-Deoxyadenosine + H+ + L-methionine in the cytoplasm. Biotin synthase (EC 2.8.1.6), encoded by BIV18_RS03840.

Genes: BIV18_RS04135, BIV18_RS00810, BIV18_RS00815, BIV18_RS03840